Organism: Clavibacter tessellarius. Proteins placed by automatic annotation (unreviewed entries).

Member: molybdopterin molybdotransferase (EC 2.10.1.1). Genes: B5P24_08955 (A0A225C989), B5P24_14680 (A0A225CID2)
  adenylyl-molybdopterin + molybdate = Mo-molybdopterin + AMP + H(+) [RHEA:35047]
Member: GTP 3',8-cyclase (EC 4.1.99.22). Genes: moaA (B5P24_08800, A0A225CCF2)
  GTP + AH2 + S-adenosyl-L-methionine = (8S)-3',8-cyclo-7,8-dihydroguanosine 5'-triphosphate + 5'-deoxyadenosine + L-methionine + A + H(+) [RHEA:49576]
Member: cyclic pyranopterin monophosphate synthase (EC 4.6.1.17). Genes: moaC (B5P24_08960, A0A225CBH6)
  (8S)-3',8-cyclo-7,8-dihydroguanosine 5'-triphosphate = cyclic pyranopterin phosphate + diphosphate [RHEA:49580]
Other members. Genes: B5P24_08965 (A0A225CEG0)

Pathway: molybdopterin biosynthesis (cofactor biosynthesis) in Clavibacter tessellarius.
